Peptidoglycan biosynthesis in Streptomyces silvensis

Class: Cell wall biogenesis. Proteins placed by automatic annotation (unreviewed entries).

Member: D-alanine--D-alanine ligase (EC 6.3.2.4). Genes: vanB (AT728_38510, A0A0W7WRM0), ddl (AT728_19830, A0A0W7X7R8)
  2 D-alanine + ATP = D-alanyl-D-alanine + ADP + phosphate + H(+) [RHEA:11224]
Member: UDP-N-acetylmuramate dehydrogenase (EC 1.3.1.98). Genes: murB (AT728_09520, A0A0W7X4B4)
  UDP-N-acetyl-alpha-D-muramate + NADP(+) = UDP-N-acetyl-3-O-(1-carboxyvinyl)-alpha-D-glucosamine + NADPH + H(+) [RHEA:12248]
Member: UDP-N-acetylmuramoyl-L-alanine--D-glutamate ligase (EC 6.3.2.9). Genes: murD (AT728_01585, A0A0W7WTP8)
  UDP-N-acetyl-alpha-D-muramoyl-L-alanine + D-glutamate + ATP = UDP-N-acetyl-alpha-D-muramoyl-L-alanyl-D-glutamate + ADP + phosphate + H(+) [RHEA:16429]
Member: UDP-N-acetylglucosamine 1-carboxyvinyltransferase (EC 2.5.1.7). Genes: murA (AT728_14760, A0A0W7X2T2)
  phosphoenolpyruvate + UDP-N-acetyl-alpha-D-glucosamine = UDP-N-acetyl-3-O-(1-carboxyvinyl)-alpha-D-glucosamine + phosphate [RHEA:18681]
Member: UDP-N-acetylmuramate--L-alanine ligase (EC 6.3.2.8). Genes: murC (AT728_12195, A0A0W7X132)
  UDP-N-acetyl-alpha-D-muramate + L-alanine + ATP = UDP-N-acetyl-alpha-D-muramoyl-L-alanine + ADP + phosphate + H(+) [RHEA:23372]
Member: UDP-N-acetylmuramoyl-L-alanyl-D-glutamate--2,6-diaminopimelate ligase (EC 6.3.2.13). Genes: murE (AT728_01600, A0A0W7WTR1)
  UDP-N-acetyl-alpha-D-muramoyl-L-alanyl-D-glutamate + meso-2,6-diaminopimelate + ATP = UDP-N-acetyl-alpha-D-muramoyl-L-alanyl-gamma-D-glutamyl-meso-2,6-diaminopimelate + ADP + phosphate + H(+) [RHEA:23676]
Member: UDP-N-acetylmuramoyl-tripeptide--D-alanyl-D-alanine ligase (EC 6.3.2.10). Genes: murF (AT728_38500, A0A0W7WRT2), murF (AT728_01595, A0A0W7WU22)
  D-alanyl-D-alanine + UDP-N-acetyl-alpha-D-muramoyl-L-alanyl-gamma-D-glutamyl-meso-2,6-diaminopimelate + ATP = UDP-N-acetyl-alpha-D-muramoyl-L-alanyl-gamma-D-glutamyl-meso-2,6-diaminopimeloyl-D-alanyl-D-alanine + ADP + phosphate + H(+) [RHEA:28374]
Member: phospho-N-acetylmuramoyl-pentapeptide-transferase (EC 2.7.8.13). Genes: mraY (AT728_01590, A0A0W7WTX3)
  UDP-N-acetyl-alpha-D-muramoyl-L-alanyl-gamma-D-glutamyl-meso-2,6-diaminopimeloyl-D-alanyl-D-alanine + di-trans,octa-cis-undecaprenyl phosphate = di-trans,octa-cis-undecaprenyl diphospho-N-acetyl-alpha-D-muramoyl-L-alanyl-D-glutamyl-meso-2,6-diaminopimeloyl-D-alanyl-D-alanine + UMP [RHEA:28386]
Member: undecaprenyldiphospho-muramoylpentapeptide beta-N-acetylglucosaminyltransferase (EC 2.4.1.227). Genes: murG (AT728_01575, A0A0W7WTY1)
  di-trans,octa-cis-undecaprenyl diphospho-N-acetyl-alpha-D-muramoyl-L-alanyl-D-glutamyl-meso-2,6-diaminopimeloyl-D-alanyl-D-alanine + UDP-N-acetyl-alpha-D-glucosamine = di-trans,octa-cis-undecaprenyl diphospho-[N-acetyl-alpha-D-glucosaminyl-(1->4)]-N-acetyl-alpha-D-muramoyl-L-alanyl-D-glutamyl-meso-2,6-diaminopimeloyl-D-alanyl-D-alanine + UDP + H(+) [RHEA:31227]
Member: lipid II isoglutaminyl synthase (glutamine-hydrolyzing) (EC 6.3.5.13); glutaminase (EC 3.5.1.2). Genes: gatD (AT728_23765, A0A0W7X240)
  beta-D-GlcNAc-(1->4)-Mur2Ac(oyl-L-Ala-gamma-D-Glu-L-Lys-D-Ala-D-Ala)-di-trans,octa-cis-undecaprenyl diphosphate + L-glutamine + ATP + H2O = beta-D-GlcNAc-(1->4)-Mur2Ac(oyl-L-Ala-D-isoglutaminyl-L-Lys-D-Ala-D-Ala)-di-trans,octa-cis-undecaprenyl diphosphate + L-glutamate + ADP + phosphate + H(+) [RHEA:57928]
  L-glutamine + H2O = L-glutamate + NH4(+) [RHEA:15889]
Member: lipid II isoglutaminyl synthase (glutamine-hydrolyzing) (EC 6.3.5.13). Genes: murT (AT728_23760, A0A0W7X236)
  beta-D-GlcNAc-(1->4)-Mur2Ac(oyl-L-Ala-gamma-D-Glu-L-Lys-D-Ala-D-Ala)-di-trans,octa-cis-undecaprenyl diphosphate + L-glutamine + ATP + H2O = beta-D-GlcNAc-(1->4)-Mur2Ac(oyl-L-Ala-D-isoglutaminyl-L-Lys-D-Ala-D-Ala)-di-trans,octa-cis-undecaprenyl diphosphate + L-glutamate + ADP + phosphate + H(+) [RHEA:57928]
  beta-D-GlcNAc-(1->4)-Mur2Ac(oyl-L-Ala-gamma-D-O-P-Glu-L-Lys-D-Ala-D-Ala)-di-trans,octa-cis-undecaprenyl diphosphate + NH4(+) = beta-D-GlcNAc-(1->4)-Mur2Ac(oyl-L-Ala-D-isoglutaminyl-L-Lys-D-Ala-D-Ala)-di-trans,octa-cis-undecaprenyl diphosphate + phosphate + H(+) [RHEA:57932]
  beta-D-GlcNAc-(1->4)-Mur2Ac(oyl-L-Ala-gamma-D-Glu-L-Lys-D-Ala-D-Ala)-di-trans,octa-cis-undecaprenyl diphosphate + ATP = beta-D-GlcNAc-(1->4)-Mur2Ac(oyl-L-Ala-gamma-D-O-P-Glu-L-Lys-D-Ala-D-Ala)-di-trans,octa-cis-undecaprenyl diphosphate + ADP [RHEA:59488]
Other members. Genes: AT728_38110 (A0A0W7WQV3), AT728_36720 (A0A0W7WWU9), AT728_36725 (A0A0W7WX03), AT728_29940 (A0A0W7WXZ6), AT728_11040 (A0A0W7X0L3), AT728_14810 (A0A0W7X2R6), AT728_14800 (A0A0W7X323), AT728_10595 (A0A0W7X4L3), AT728_10955 (A0A0W7X5A2), AT728_24810 (A0A0W7X5Q3), AT728_04425 (A0A0W7XAK7)
